# Chloroalkane and chloroalkene degradation - Psychromonas ingrahamii
KEGG pathway pin00625
Organism: Psychromonas ingrahamii (Prokaryotes > Bacteria > other Gammaproteobacteria > Psychromonas)
Genes are placed on KEGG's reference pathway by orthology. The organism may not use every step.
Class: Metabolism > Xenobiotics biodegradation and metabolism

Reactions
* Chloroacetic acid => Glycolate. Chloroacetic acid + H2O <=> Glycolate + Hydrochloric acid (R05287, EC 3.8.1.2, 3.8.1.3). Catalysed by 2-haloacid dehalogenase: Ping_2901; haloacetate dehalogenase: Ping_2087.
* trans-3-Chloro-2-propene-1-ol => trans-3-Chloroallyl aldehyde. trans-3-Chloro-2-propene-1-ol + NAD+ <=> trans-3-Chloroallyl aldehyde + NADH + H+ (R05233, EC 1.1.1.1). Catalysed by S-(hydroxymethyl)glutathione dehydrogenase / alcohol dehydrogenase: Ping_3530; acetaldehyde dehydrogenase / alcohol dehydrogenase: Ping_3315.
* cis-3-Chloro-2-propene-1-ol => cis-3-Chloroallyl aldehyde. cis-3-Chloro-2-propene-1-ol + NAD+ <=> cis-3-Chloroallyl aldehyde + NADH + H+ (R05234, EC 1.1.1.1). Catalysed by S-(hydroxymethyl)glutathione dehydrogenase / alcohol dehydrogenase: Ping_3530; acetaldehyde dehydrogenase / alcohol dehydrogenase: Ping_3315.
